Metabolism of xenobiotics by cytochrome P450 in Chryseobacterium taklimakanense
Subsystem of 536441.7 (emmamglass/ProbioticsAndWomensHealth), a genome-scale metabolic model of Chryseobacterium taklimakanense. It holds 20 reactions and 2 genes.
The model file names no subsystems; reactions are grouped by the subsystem or pathway that their identifiers have in BiGG, VMH, KEGG or MetaCyc, so a group may be only a fragment of its pathway.
Identifiers like brl:BZG35_12830 are KEGG genes, often of other species, which seem to stand in for this genome's matching genes.

- Chloral hydrate + NADH + H+ <-> Trichloroethanol + H2O + NAD in the cytosol. Trichloroethanol:NAD+ oxidoreductase (EC 1.1.1.1), encoded by brl:BZG35_12830.
- 2,3-Epoxyaflatoxin B1 + GSH <-> Aflatoxin B1exo-8,9-epoxide-GSH in the cytosol. glutathione-S-transferase (EC 2.5.1.18), encoded by rbd:ALSL_1589.
- 2,2-Dichlorooxirane + GSH <-> 2-(S-Glutathionyl)acetyl chloride + H+ + Cl- in the cytosol. 1,1-Dichloroethylene-Epoxide:Glutathione S-(Chloroepoxyethyl)Transferase [2-(S-Glutathionyl)Acetyl-Chloride-Forming] (EC 2.5.1.18), encoded by rbd:ALSL_1589.
- TCE + GSH <-> DCVG + H+ + Cl- in the cytosol. Trichloroethene:Glutathione S-(1,2-Dichlorovinyl)Transferase (EC 2.5.1.18), encoded by rbd:ALSL_1589.
- GSH + 2-(S-Glutathionyl)acetyl chloride <-> 2-(S-Glutathionyl)acetyl glutathione + H+ + Cl- in the cytosol. 2-(S-Glutathionyl)Acetyl-Chloride:Glutathione 2-(S-Glutathionyl)Acetyltransferase (EC 2.5.1.18), encoded by rbd:ALSL_1589.
- Chloroacetyl chloride + GSH <-> S-(2-Chloroacetyl)glutathione + H+ + Cl- in the cytosol. Chloroacetyl-Chloride:Glutathione S-Chloroacetyltransferase (EC 2.5.1.18), encoded by rbd:ALSL_1589.
- 1-Nitronaphthalene-5,6-oxide + GSH <-> 1-Nitro-5-hydroxy-6-glutathionyl-5,6-dihydronaphthalene in the cytosol. 1-Nitro-5-Hydroxy-6-Glutathionyl-5,6-Dihydronaphthalene Glutathione-Lyase (Epoxide-Forming) (EC 2.5.1.18), encoded by rbd:ALSL_1589.
- 1-Nitronaphthalene-7,8-oxide + GSH <-> 1-Nitro-7-hydroxy-8-glutathionyl-7,8-dihydronaphthalene in the cytosol. 1-Nitro-7-Hydroxy-8-Glutathionyl-7,8-Dihydronaphthalene Glutathione-Lyase (Epoxide-Forming) (EC 2.5.1.18), encoded by rbd:ALSL_1589.
- Bromobenzene-2,3-oxide + GSH <-> 2,3-Dihydro-2-S-glutathionyl-3-hydroxy bromobenzene in the cytosol. 2,3-Dihydro-2-S-Glutathionyl-3-Hydroxy Bromobenzene Glutathione-Lyase (Epoxide-Forming) (EC 2.5.1.18), encoded by rbd:ALSL_1589.
- Benzo[a]pyrene-cis-7,8-dihydrodiol + GSH <-> 7,8-Dihydro-7-hydroxy-8-S-glutathionyl-benzo[a]pyrene + H2O in the cytosol. 7,8-dihydro-7-hydroxy-8-S-glutathionyl-benzo[a]pyrene hydrolase (EC 2.5.1.18), encoded by rbd:ALSL_1589.
- (1S,2R)-Naphthalene epoxide + GSH <-> (1S)-Hydroxy-(2S)-glutathionyl-1,2-dihydronaphthalene in the cytosol. (1S)-Hydroxy-(2S)-Glutathionyl-1,2-Dihydronaphthalene Glutathione-Lyase (Epoxide-Forming) (EC 2.5.1.18), encoded by rbd:ALSL_1589.
- 2,2-Dichloroacetaldehyde + GSH <-> S-(2,2-Dichloro-1-hydroxy)ethyl glutathione in the cytosol. S-(2,2-Dichloro-1-Hydroxy)Ethyl-Glutathione 2,2-Dichloroacetaldehyde-Lyase (Glutathione-Forming) (EC 2.5.1.18), encoded by rbd:ALSL_1589.
- Benzo[a]pyrene-4,5-oxide + GSH <-> 4,5-Dihydro-4-hydroxy-5-S-glutathionyl-benzo[a]pyrene in the cytosol. 4,5-Dihydro-4-Hydroxy-5-S-Glutathionyl-Benzo[A]Pyrene Glutathione-Lyase (Epoxide-Forming) (EC 2.5.1.18), encoded by rbd:ALSL_1589.
- 2-Bromoacetaldehyde + GSH <-> HBr + S-(Formylmethyl)glutathione + H+ in the cytosol. 2-Bromoacetaldehyde:Glutathione S-(Formylmethyl)Transferase (EC 2.5.1.18), encoded by rbd:ALSL_1589.
- 1,2-Dibromoethane + GSH <-> Glutathione episulfonium ion + H+ + 2 HBr in the cytosol. 1,2-Dibromoethane:Glutathione Ethylenetransferase (EC 2.5.1.18), encoded by rbd:ALSL_1589.
- GSH + (1S,2R)-Naphthalene epoxide <-> (1R)-Glutathionyl-(2R)-hydroxy-1,2-dihydronaphthalene in the cytosol. (1R)-Glutathionyl-(2R)-Hydroxy-1,2-Dihydronaphthalene Glutathione-Lyase (Epoxide-Forming) (EC 2.5.1.18), encoded by rbd:ALSL_1589.
- Bromobenzene-3,4-oxide + GSH <-> 3,4-Dihydro-3-hydroxy-4-S-glutathionyl bromobenzene in the cytosol. 3,4-Dihydro-3-Hydroxy-4-S-Glutathionyl Bromobenzene Glutathione-Lyase (Epoxide-Forming) (EC 2.5.1.18), encoded by rbd:ALSL_1589.
- GSH + 1-Nitronaphthalene-5,6-oxide <-> 1-Nitro-5-glutathionyl-6-hydroxy-5,6-dihydronaphthalene in the cytosol. 1-Nitro-5-Glutathionyl-6-Hydroxy-5,6-Dihydronaphthalene Glutathione-Lyase (Epoxide-Forming) (EC 2.5.1.18), encoded by rbd:ALSL_1589.
- (1R,2S)-Naphthalene epoxide + GSH <-> (1R)-Hydroxy-(2R)-glutathionyl-1,2-dihydronaphthalene in the cytosol. (1R)-Hydroxy-(2R)-Glutathionyl-1,2-Dihydronaphthalene Glutathione-Lyase (Epoxide-Forming) (EC 2.5.1.18), encoded by rbd:ALSL_1589.
- GSH + 1-Nitronaphthalene-7,8-oxide <-> 1-Nitro-7-glutathionyl-8-hydroxy-7,8-dihydronaphthalene in the cytosol. 1-Nitro-7-Glutathionyl-8-Hydroxy-7,8-Dihydronaphthalene Glutathione-Lyase (Epoxide-Forming) (EC 2.5.1.18), encoded by rbd:ALSL_1589.